UDP-alpha-D-xylose biosynthesis in Runella rosea

Class: Nucleotide-sugar biosynthesis. Proteins placed by automatic annotation (unreviewed entries).

Other members. Genes: DR864_09720 (A0A344TH69)
